Rsa1.0_00371.1_g00016.1 targets
Raphanus sativus, PlantRegMap

Method: promoter motif matches that lie in conserved elements or pass the FunTFBS conservation filter

Targets with a functional binding site (FunTFBS) (96):
Rsa1.0_01157.1_g00006.1, Rsa1.0_00034.1_g00042.1, Rsa1.0_00323.1_g00004.1, Rsa1.0_00903.1_g00007.1, Rsa1.0_00300.1_g00006.1, Rsa1.0_00365.1_g00014.1, Rsa1.0_01411.1_g00005.1, Rsa1.0_02281.1_g00004.1, Rsa1.0_00127.1_g00033.1, Rsa1.0_00016.1_g00110.1, Rsa1.0_00204.1_g00028.1, Rsa1.0_00696.1_g00004.1, Rsa1.0_00127.1_g00025.1, Rsa1.0_01648.1_g00005.1, Rsa1.0_03037.1_g00004.1, Rsa1.0_00413.1_g00021.1, Rsa1.0_00743.1_g00017.1, Rsa1.0_00423.1_g00005.1, Rsa1.0_01491.1_g00005.1, Rsa1.0_00056.1_g00001.1, Rsa1.0_00821.1_g00003.1, Rsa1.0_00068.1_g00006.1, Rsa1.0_00101.1_g00043.1, Rsa1.0_00096.1_g00034.1, Rsa1.0_00743.1_g00016.1,
Rsa1.0_02000.1_g00004.1, Rsa1.0_03191.1_g00010.1, Rsa1.0_01771.1_g00005.1, Rsa1.0_02000.1_g00005.1, Rsa1.0_00006.1_g00031.1, Rsa1.0_03591.1_g00001.1, Rsa1.0_02466.1_g00007.1, Rsa1.0_00915.1_g00022.1, Rsa1.0_00464.1_g00002.1, Rsa1.0_05600.1_g00001.1, Rsa1.0_06124.1_g00001.1, Rsa1.0_00019.1_g00019.1, Rsa1.0_01412.1_g00009.1, Rsa1.0_00427.1_g00011.1, Rsa1.0_02843.1_g00003.1, Rsa1.0_00164.1_g00003.1, Rsa1.0_01791.1_g00008.1, Rsa1.0_00379.1_g00017.1, Rsa1.0_00237.1_g00012.1, Rsa1.0_00426.1_g00014.1, Rsa1.0_00469.1_g00008.1, Rsa1.0_00001.1_g00076.1, Rsa1.0_00123.1_g00019.1, Rsa1.0_00356.1_g00006.1, Rsa1.0_05937.1_g00002.1,
Rsa1.0_00037.1_g00002.1, Rsa1.0_02409.1_g00002.1, Rsa1.0_00185.1_g00005.1, Rsa1.0_03191.1_g00009.1, Rsa1.0_06073.1_g00002.1, Rsa1.0_02808.1_g00003.1, Rsa1.0_02022.1_g00007.1, Rsa1.0_00821.1_g00002.1, Rsa1.0_01712.1_g00005.1, Rsa1.0_00335.1_g00023.1, Rsa1.0_00131.1_g00002.1, Rsa1.0_00816.1_g00009.1, Rsa1.0_05676.1_g00002.1, Rsa1.0_00010.1_g00034.1, Rsa1.0_00905.1_g00007.1, Rsa1.0_00027.1_g00058.1, Rsa1.0_00025.1_g00041.1, Rsa1.0_05408.1_g00002.1, Rsa1.0_00157.1_g00031.1, Rsa1.0_04375.1_g00003.1, Rsa1.0_00737.1_g00002.1, Rsa1.0_03925.1_g00001.1, Rsa1.0_01185.1_g00012.1, Rsa1.0_01682.1_g00002.1, Rsa1.0_00064.1_g00036.1,
Rsa1.0_04396.1_g00005.1, Rsa1.0_04925.1_g00003.1, Rsa1.0_00204.1_g00027.1, Rsa1.0_01526.1_g00008.1, Rsa1.0_06561.1_g00001.1, Rsa1.0_03114.1_g00001.1, Rsa1.0_00371.1_g00016.1, Rsa1.0_00699.1_g00004.1, Rsa1.0_02473.1_g00005.1, Rsa1.0_00611.1_g00004.1, Rsa1.0_01857.1_g00008.1, Rsa1.0_00300.1_g00005.1, Rsa1.0_04848.1_g00001.1, Rsa1.0_05408.1_g00003.1, Rsa1.0_01237.1_g00008.1, Rsa1.0_02647.1_g00002.1, Rsa1.0_00005.1_g00026.1, Rsa1.0_03044.1_g00001.1, Rsa1.0_00476.1_g00041.1, Rsa1.0_00425.1_g00004.1, Rsa1.0_00096.1_g00035.1

Targets with a motif in a conserved element (392):
Rsa1.0_01278.1_g00008.1, Rsa1.0_03225.1_g00003.1, Rsa1.0_00582.1_g00017.1, Rsa1.0_00939.1_g00006.1, Rsa1.0_01679.1_g00007.1, Rsa1.0_00136.1_g00018.1, Rsa1.0_00442.1_g00002.1, Rsa1.0_01237.1_g00004.1, Rsa1.0_00084.1_g00015.1, Rsa1.0_01484.1_g00009.1, Rsa1.0_00628.1_g00003.1, Rsa1.0_00086.1_g00014.1, Rsa1.0_00178.1_g00012.1, Rsa1.0_00523.1_g00013.1, Rsa1.0_00031.1_g00036.1, Rsa1.0_00374.1_g00022.1, Rsa1.0_06807.1_g00003.1, Rsa1.0_01643.1_g00008.1, Rsa1.0_00110.1_g00020.1, Rsa1.0_01185.1_g00006.1, Rsa1.0_00048.1_g00038.1, Rsa1.0_00519.1_g00007.1, Rsa1.0_02212.1_g00009.1, Rsa1.0_02473.1_g00002.1, Rsa1.0_04238.1_g00003.1,
Rsa1.0_01118.1_g00003.1, Rsa1.0_01853.1_g00003.1, Rsa1.0_03750.1_g00002.1, Rsa1.0_05783.1_g00002.1, Rsa1.0_00809.1_g00002.1, Rsa1.0_00879.1_g00007.1, Rsa1.0_02643.1_g00001.1, Rsa1.0_00897.1_g00011.1, Rsa1.0_01081.1_g00002.1, Rsa1.0_04463.1_g00002.1, Rsa1.0_06599.1_g00001.1, Rsa1.0_00852.1_g00005.1, Rsa1.0_00461.1_g00004.1, Rsa1.0_03292.1_g00002.1, Rsa1.0_04218.1_g00008.1, Rsa1.0_06597.1_g00002.1, Rsa1.0_01998.1_g00004.1, Rsa1.0_00107.1_g00032.1, Rsa1.0_00472.1_g00015.1, Rsa1.0_01692.1_g00004.1, Rsa1.0_01781.1_g00002.1, Rsa1.0_04005.1_g00005.1, Rsa1.0_01149.1_g00001.1, Rsa1.0_01263.1_g00006.1, Rsa1.0_00421.1_g00014.1,
Rsa1.0_04859.1_g00001.1, Rsa1.0_01827.1_g00005.1, Rsa1.0_00176.1_g00001.1, Rsa1.0_00087.1_g00028.1, Rsa1.0_00642.1_g00023.1, Rsa1.0_00025.1_g00030.1, Rsa1.0_00910.1_g00011.1, Rsa1.0_00253.1_g00026.1, Rsa1.0_00682.1_g00006.1, Rsa1.0_01947.1_g00002.1, Rsa1.0_02606.1_g00006.1, Rsa1.0_03410.1_g00004.1, Rsa1.0_06408.1_g00002.1, Rsa1.0_03388.1_g00004.1, Rsa1.0_00087.1_g00061.1, Rsa1.0_00546.1_g00020.1, Rsa1.0_01981.1_g00001.1, Rsa1.0_01987.1_g00002.1, Rsa1.0_00336.1_g00018.1, Rsa1.0_03636.1_g00003.1, Rsa1.0_00641.1_g00007.1, Rsa1.0_01182.1_g00022.1, Rsa1.0_04466.1_g00003.1, Rsa1.0_00621.1_g00002.1, Rsa1.0_00122.1_g00025.1,
Rsa1.0_01889.1_g00005.1, Rsa1.0_00543.1_g00014.1, Rsa1.0_01981.1_g00005.1, Rsa1.0_00864.1_g00010.1, Rsa1.0_00192.1_g00036.1, Rsa1.0_03028.1_g00002.1, Rsa1.0_00682.1_g00005.1, Rsa1.0_00067.1_g00075.1, Rsa1.0_01696.1_g00013.1, Rsa1.0_01540.1_g00008.1, Rsa1.0_00419.1_g00021.1, Rsa1.0_00363.1_g00002.1, Rsa1.0_00064.1_g00040.1, Rsa1.0_00526.1_g00016.1, Rsa1.0_00009.1_g00007.1, Rsa1.0_01699.1_g00001.1, Rsa1.0_03139.1_g00003.1, Rsa1.0_00017.1_g00116.1, Rsa1.0_00055.1_g00006.1, Rsa1.0_01838.1_g00007.1, Rsa1.0_00347.1_g00018.1, Rsa1.0_03294.1_g00006.1, Rsa1.0_01078.1_g00010.1, Rsa1.0_00033.1_g00038.1, Rsa1.0_00779.1_g00003.1,
Rsa1.0_00877.1_g00005.1, Rsa1.0_01527.1_g00003.1, Rsa1.0_00137.1_g00017.1, Rsa1.0_01651.1_g00007.1, Rsa1.0_02027.1_g00003.1, Rsa1.0_00382.1_g00007.1, Rsa1.0_00065.1_g00009.1, Rsa1.0_00142.1_g00021.1, Rsa1.0_00067.1_g00052.1, Rsa1.0_00343.1_g00001.1, Rsa1.0_02371.1_g00003.1, Rsa1.0_06807.1_g00001.1, Rsa1.0_01814.1_g00009.1, Rsa1.0_01149.1_g00013.1, Rsa1.0_02672.1_g00003.1, Rsa1.0_00376.1_g00017.1, Rsa1.0_04395.1_g00002.1, Rsa1.0_01295.1_g00010.1, Rsa1.0_00553.1_g00004.1, Rsa1.0_00190.1_g00045.1, Rsa1.0_00618.1_g00008.1, Rsa1.0_04379.1_g00003.1, Rsa1.0_00042.1_g00014.1, Rsa1.0_00055.1_g00007.1, Rsa1.0_02313.1_g00001.1,
Rsa1.0_04081.1_g00003.1, Rsa1.0_00661.1_g00021.1, Rsa1.0_00049.1_g00014.1, Rsa1.0_02213.1_g00004.1, Rsa1.0_00329.1_g00042.1, Rsa1.0_00104.1_g00043.1, Rsa1.0_01976.1_g00006.1, Rsa1.0_00111.1_g00053.1, Rsa1.0_05354.1_g00001.1, Rsa1.0_00329.1_g00041.1, Rsa1.0_03601.1_g00004.1, Rsa1.0_00514.1_g00001.1, Rsa1.0_02118.1_g00006.1, Rsa1.0_07996.1_g00002.1, Rsa1.0_00361.1_g00013.1, Rsa1.0_00472.1_g00016.1, Rsa1.0_00512.1_g00016.1, Rsa1.0_03378.1_g00005.1, Rsa1.0_00434.1_g00017.1, Rsa1.0_00199.1_g00033.1, Rsa1.0_00573.1_g00006.1, Rsa1.0_00019.1_g00027.1, Rsa1.0_02592.1_g00001.1, Rsa1.0_06356.1_g00002.1, Rsa1.0_01308.1_g00009.1,
Rsa1.0_01601.1_g00003.1, Rsa1.0_04422.1_g00003.1, Rsa1.0_00217.1_g00011.1, Rsa1.0_00963.1_g00008.1, Rsa1.0_01249.1_g00016.1, Rsa1.0_00216.1_g00005.1, Rsa1.0_00546.1_g00019.1, Rsa1.0_00811.1_g00003.1, Rsa1.0_02593.1_g00006.1, Rsa1.0_00045.1_g00005.1, Rsa1.0_01207.1_g00005.1, Rsa1.0_02173.1_g00001.1, Rsa1.0_04894.1_g00004.1, Rsa1.0_00124.1_g00036.1, Rsa1.0_00047.1_g00027.1, Rsa1.0_02329.1_g00003.1, Rsa1.0_00128.1_g00045.1, Rsa1.0_05049.1_g00002.1, Rsa1.0_02356.1_g00001.1, Rsa1.0_00056.1_g00014.1, Rsa1.0_00025.1_g00003.1, Rsa1.0_00310.1_g00013.1, Rsa1.0_00414.1_g00025.1, Rsa1.0_00030.1_g00043.1, Rsa1.0_00320.1_g00006.1,
Rsa1.0_00028.1_g00026.1, Rsa1.0_00600.1_g00006.1, Rsa1.0_00033.1_g00037.1, Rsa1.0_02365.1_g00009.1, Rsa1.0_05501.1_g00002.1, Rsa1.0_00078.1_g00008.1, Rsa1.0_03105.1_g00002.1, Rsa1.0_01293.1_g00001.1, Rsa1.0_00065.1_g00034.1, Rsa1.0_03761.1_g00001.1, Rsa1.0_00047.1_g00035.1, Rsa1.0_01749.1_g00006.1, Rsa1.0_01656.1_g00003.1, Rsa1.0_00178.1_g00011.1, Rsa1.0_00387.1_g00019.1, Rsa1.0_00688.1_g00005.1, Rsa1.0_00071.1_g00034.1, Rsa1.0_01573.1_g00001.1, Rsa1.0_01992.1_g00004.1, Rsa1.0_01419.1_g00008.1, Rsa1.0_05909.1_g00002.1, Rsa1.0_04358.1_g00002.1, Rsa1.0_00383.1_g00013.1, Rsa1.0_00506.1_g00003.1, Rsa1.0_00175.1_g00003.1,
Rsa1.0_03775.1_g00002.1, Rsa1.0_00073.1_g00010.1, Rsa1.0_06258.1_g00002.1, Rsa1.0_00069.1_g00046.1, Rsa1.0_04266.1_g00002.1, Rsa1.0_02588.1_g00003.1, Rsa1.0_04973.1_g00003.1, Rsa1.0_00175.1_g00022.1, Rsa1.0_04552.1_g00001.1, Rsa1.0_02823.1_g00001.1, Rsa1.0_04134.1_g00002.1, Rsa1.0_00179.1_g00011.1, Rsa1.0_00067.1_g00028.1, Rsa1.0_02043.1_g00007.1, Rsa1.0_00543.1_g00013.1, Rsa1.0_00367.1_g00014.1, Rsa1.0_00525.1_g00017.1, Rsa1.0_00088.1_g00013.1, Rsa1.0_00249.1_g00010.1, Rsa1.0_00305.1_g00004.1, Rsa1.0_03271.1_g00003.1, Rsa1.0_03410.1_g00005.1, Rsa1.0_00816.1_g00024.1, Rsa1.0_01662.1_g00007.1, Rsa1.0_00069.1_g00038.1,
Rsa1.0_00332.1_g00001.1, Rsa1.0_00128.1_g00004.1, Rsa1.0_00096.1_g00028.1, Rsa1.0_01526.1_g00007.1, Rsa1.0_00019.1_g00076.1, Rsa1.0_03779.1_g00001.1, Rsa1.0_00911.1_g00004.1, Rsa1.0_00291.1_g00023.1, Rsa1.0_06545.1_g00003.1, Rsa1.0_06271.1_g00001.1, Rsa1.0_01027.1_g00004.1, Rsa1.0_00090.1_g00029.1, Rsa1.0_01951.1_g00009.1, Rsa1.0_02043.1_g00012.1, Rsa1.0_01775.1_g00004.1, Rsa1.0_00110.1_g00026.1, Rsa1.0_06488.1_g00005.1, Rsa1.0_00038.1_g00034.1, Rsa1.0_05606.1_g00002.1, Rsa1.0_01964.1_g00002.1, Rsa1.0_00013.1_g00031.1, Rsa1.0_00128.1_g00046.1, Rsa1.0_01182.1_g00014.1, Rsa1.0_00017.1_g00086.1, Rsa1.0_04105.1_g00001.1,
Rsa1.0_03381.1_g00004.1, Rsa1.0_00976.1_g00010.1, Rsa1.0_00068.1_g00013.1, Rsa1.0_01081.1_g00003.1, Rsa1.0_00722.1_g00019.1, Rsa1.0_00591.1_g00005.1, Rsa1.0_00749.1_g00001.1, Rsa1.0_02359.1_g00001.1, Rsa1.0_03922.1_g00001.1, Rsa1.0_00797.1_g00004.1, Rsa1.0_00661.1_g00007.1, Rsa1.0_01485.1_g00008.1, Rsa1.0_04395.1_g00003.1, Rsa1.0_03513.1_g00002.1, Rsa1.0_06807.1_g00002.1, Rsa1.0_00576.1_g00001.1, Rsa1.0_00705.1_g00003.1, Rsa1.0_00157.1_g00023.1, Rsa1.0_01203.1_g00001.1, Rsa1.0_00104.1_g00044.1, Rsa1.0_00055.1_g00019.1, Rsa1.0_00031.1_g00035.1, Rsa1.0_04573.1_g00004.1, Rsa1.0_02071.1_g00005.1, Rsa1.0_00271.1_g00022.1,
Rsa1.0_01626.1_g00005.1, Rsa1.0_00624.1_g00004.1, Rsa1.0_03158.1_g00003.1, Rsa1.0_03181.1_g00001.1, Rsa1.0_00518.1_g00015.1, Rsa1.0_00351.1_g00025.1, Rsa1.0_00005.1_g00015.1, Rsa1.0_03572.1_g00005.1, Rsa1.0_03391.1_g00003.1, Rsa1.0_00208.1_g00007.1, Rsa1.0_02020.1_g00005.1, Rsa1.0_01409.1_g00004.1, Rsa1.0_00302.1_g00018.1, Rsa1.0_05072.1_g00003.1, Rsa1.0_00009.1_g00031.1, Rsa1.0_00275.1_g00023.1, Rsa1.0_00201.1_g00009.1, Rsa1.0_04134.1_g00001.1, Rsa1.0_02320.1_g00002.1, Rsa1.0_00383.1_g00026.1, Rsa1.0_00321.1_g00003.1, Rsa1.0_04487.1_g00003.1, Rsa1.0_00592.1_g00004.1, Rsa1.0_04643.1_g00002.1, Rsa1.0_00194.1_g00008.1,
Rsa1.0_00837.1_g00011.1, Rsa1.0_01313.1_g00001.1, Rsa1.0_00397.1_g00001.1, Rsa1.0_00980.1_g00013.1, Rsa1.0_00706.1_g00020.1, Rsa1.0_00502.1_g00012.1, Rsa1.0_01104.1_g00023.1, Rsa1.0_00006.1_g00043.1, Rsa1.0_02027.1_g00006.1, Rsa1.0_00359.1_g00001.1, Rsa1.0_00107.1_g00059.1, Rsa1.0_00221.1_g00009.1, Rsa1.0_00033.1_g00005.1, Rsa1.0_00144.1_g00002.1, Rsa1.0_01969.1_g00006.1, Rsa1.0_05130.1_g00006.1, Rsa1.0_00033.1_g00004.1, Rsa1.0_00867.1_g00005.1, Rsa1.0_02588.1_g00002.1, Rsa1.0_02593.1_g00007.1, Rsa1.0_03670.1_g00001.1, Rsa1.0_00435.1_g00007.1, Rsa1.0_01992.1_g00005.1, Rsa1.0_00078.1_g00034.1, Rsa1.0_00575.1_g00006.1,
Rsa1.0_04674.1_g00002.1, Rsa1.0_00053.1_g00025.1, Rsa1.0_06165.1_g00004.1, Rsa1.0_01006.1_g00012.1, Rsa1.0_00151.1_g00022.1, Rsa1.0_01405.1_g00011.1, Rsa1.0_01308.1_g00008.1, Rsa1.0_01133.1_g00001.1, Rsa1.0_01194.1_g00005.1, Rsa1.0_00190.1_g00022.1, Rsa1.0_00050.1_g00029.1, Rsa1.0_01941.1_g00006.1, Rsa1.0_03315.1_g00002.1, Rsa1.0_00033.1_g00036.1, Rsa1.0_04894.1_g00003.1, Rsa1.0_04538.1_g00002.1, Rsa1.0_00058.1_g00020.1, Rsa1.0_00107.1_g00031.1, Rsa1.0_02657.1_g00005.1, Rsa1.0_00474.1_g00005.1, Rsa1.0_06489.1_g00002.1, Rsa1.0_00087.1_g00112.1, Rsa1.0_00040.1_g00024.1, Rsa1.0_00706.1_g00019.1, Rsa1.0_00646.1_g00005.1,
Rsa1.0_00223.1_g00012.1, Rsa1.0_00095.1_g00008.1, Rsa1.0_00526.1_g00015.1, Rsa1.0_00722.1_g00003.1, Rsa1.0_01579.1_g00005.1, Rsa1.0_00940.1_g00018.1, Rsa1.0_04422.1_g00004.1, Rsa1.0_04569.1_g00002.1, Rsa1.0_02944.1_g00002.1, Rsa1.0_00092.1_g00035.1, Rsa1.0_00146.1_g00003.1, Rsa1.0_01452.1_g00010.1, Rsa1.0_01130.1_g00007.1, Rsa1.0_00011.1_g00007.1, Rsa1.0_01461.1_g00003.1, Rsa1.0_00092.1_g00034.1, Rsa1.0_00344.1_g00021.1, Rsa1.0_00833.1_g00001.1, Rsa1.0_03892.1_g00001.1, Rsa1.0_01026.1_g00009.1, Rsa1.0_05700.1_g00001.1, Rsa1.0_00464.1_g00016.1, Rsa1.0_00001.1_g00069.1, Rsa1.0_01176.1_g00003.1, Rsa1.0_02642.1_g00004.1,
Rsa1.0_01573.1_g00002.1, Rsa1.0_05612.1_g00003.1, Rsa1.0_00001.1_g00067.1, Rsa1.0_01182.1_g00013.1, Rsa1.0_00049.1_g00013.1, Rsa1.0_03892.1_g00002.1, Rsa1.0_00187.1_g00018.1, Rsa1.0_01763.1_g00005.1, Rsa1.0_01495.1_g00006.1, Rsa1.0_02068.1_g00011.1, Rsa1.0_00056.1_g00009.1, Rsa1.0_00187.1_g00019.1, Rsa1.0_00402.1_g00004.1, Rsa1.0_01544.1_g00004.1, Rsa1.0_02680.1_g00005.1, Rsa1.0_01495.1_g00007.1, Rsa1.0_01453.1_g00006.1
